L-alanine degradation via transaminase pathway in Rhizopogon vinicolor AM-OR11-026

Class: Amino-acid degradation. Proteins placed by automatic annotation (unreviewed entries).

Other members. Genes: K503DRAFT_680426 (A0A1B7NG57)
